Na+-translocating Fd:NADH oxidoreductase in Geobacillus kaustophilus HTA426

Genome GCF_000009785.1 (Bacilli); 1 of 6 orthologous groups present.

- RnfB, Na+-translocating ferredoxin:NAD+ oxidoreductase RNF, RnfB subunit (COG2878; EC 7.2.1.2): GK_RS07545 (WP_011230918.1, 429 aa)
Not found in this genome: RnfA (COG4657), RnfC (COG4656), RnfD (COG4658), RnfE (COG4660), RnfG (COG4659)
